Benzoate degradation - Pseudomonas soli
KEGG pathway pmos00362
Organism: Pseudomonas soli (Prokaryotes > Bacteria > other Gammaproteobacteria > Pseudomonas)
Genes are placed on KEGG's reference pathway by orthology. The organism may not use every step.
Class: Metabolism > Xenobiotics biodegradation and metabolism

[Reactions]
- 2-Oxo-2,3-dihydrofuran-5-acetate => 3-Oxoadipate. 2-Oxo-2,3-dihydrofuran-5-acetate + H2O <=> 3-Oxoadipate (R02991, EC 3.1.1.24). Catalysed by 3-oxoadipate enol-lactonase: O165_000240, O165_002390.
- Cyclohexane-1-carboxylate => trans-4-Hydroxycyclohexanecarboxylate. Cyclohexane-1-carboxylate + 2 Reduced ferredoxin + Oxygen + 2 H+ <=> trans-4-Hydroxycyclohexanecarboxylate + 2 Oxidized ferredoxin + H2O (R13327, EC 1.14.15.40). Catalysed by ferredoxin, 2Fe-2S: O165_018365.
- 4-Hydroxy-2-oxopentanoate => Acetaldehyde + Pyruvate. Acetaldehyde + Pyruvate <=> 4-Hydroxy-2-oxopentanoate (R00750, EC 4.1.3.39). Catalysed by 4-hydroxy 2-oxovalerate aldolase: O165_005915.
- Acetaldehyde <=> Acetyl-CoA. Acetaldehyde + CoA + NAD+ <=> Acetyl-CoA + NADH + H+ (R00228, EC 1.2.1.10). Catalysed by acetaldehyde dehydrogenase: O165_005920.
- 2-Hydroxymuconate <=> gamma-Oxalocrotonate (R03966, EC 5.3.2.6). Catalysed by 4-oxalocrotonate tautomerase: O165_009875.
- 3-Oxoadipyl-CoA => Succinyl-CoA + Acetyl-CoA. Succinyl-CoA + Acetyl-CoA <=> CoA + 3-Oxoadipyl-CoA (R00829, EC 2.3.1.16, 2.3.1.174). Catalysed by acetyl-CoA acyltransferase: fadA (O165_004560); 3-oxoadipyl-CoA thiolase: O165_000225, O165_009540.
- 3,4-Dihydroxybenzoate => 3-Carboxy-cis,cis-muconate. 3,4-Dihydroxybenzoate + Oxygen <=> 3-Carboxy-cis,cis-muconate (R01631, EC 1.13.11.3). Catalysed by protocatechuate 3,4-dioxygenase, alpha subunit: O165_019325; protocatechuate 3,4-dioxygenase, beta subunit: O165_019330.
- 3-Carboxy-cis,cis-muconate => 2-Carboxy-2,5-dihydro-5-oxofuran-2-acetate. 2-Carboxy-2,5-dihydro-5-oxofuran-2-acetate <=> 3-Carboxy-cis,cis-muconate (R03307, EC 5.5.1.2). Catalysed by 3-carboxy-cis,cis-muconate cycloisomerase: O165_000235.
- 2-Carboxy-2,5-dihydro-5-oxofuran-2-acetate <=> 2-Oxo-2,3-dihydrofuran-5-acetate. 2-Carboxy-2,5-dihydro-5-oxofuran-2-acetate <=> 2-Oxo-2,3-dihydrofuran-5-acetate + CO2 (R03470, EC 4.1.1.44). Catalysed by 4-carboxymuconolactone decarboxylase: O165_028760, O165_012280, O165_000245.
- 4-Hydroxybenzoate <=> 3,4-Dihydroxybenzoate. 4-Hydroxybenzoate + Oxygen + NADPH + H+ <=> 3,4-Dihydroxybenzoate + NADP+ + H2O (R01298, EC 1.14.13.2). Catalysed by p-hydroxybenzoate 3-monooxygenase: O165_011265.
- 4-Hydroxybenzoyl-CoA => 4-Hydroxybenzoate. 4-Hydroxybenzoyl-CoA + H2O <=> 4-Hydroxybenzoate + CoA (R01301, EC 3.1.2.23). Catalysed by 4-hydroxybenzoyl-CoA thioesterase: O165_001105, O165_011230.
- 3-Hydroxypimeloyl-CoA => 3-Oxopimeloyl-CoA. 3-Hydroxypimeloyl-CoA + NAD+ <=> 3-Oxopimeloyl-CoA + NADH + H+ (R05305, EC 1.1.1.35). Catalysed by 3-hydroxyacyl-CoA dehydrogenase / enoyl-CoA hydratase / 3-hydroxybutyryl-CoA epimerase / enoyl-CoA isomerase: fadB (O165_004555).
- 3-Oxopimeloyl-CoA => Glutaryl-CoA. 3-Oxopimeloyl-CoA + CoA <=> Glutaryl-CoA + Acetyl-CoA (R05586, EC 2.3.1.16). Catalysed by acetyl-CoA acyltransferase: fadA.
- Glutaryl-CoA => Crotonoyl-CoA. Glutaryl-CoA + Electron-transferring flavoprotein <=> Crotonoyl-CoA + Reduced electron-transferring flavoprotein + CO2 (R02488, EC 1.3.8.6). Catalysed by glutaryl-CoA dehydrogenase: O165_024785.
- Crotonoyl-CoA => (S)-3-Hydroxybutanoyl-CoA. (S)-3-Hydroxybutanoyl-CoA <=> Crotonoyl-CoA + H2O (R03026, EC 4.2.1.17). Catalysed by enoyl-CoA hydratase: O165_009560, O165_014285, O165_009855, O165_024265; 3-hydroxyacyl-CoA dehydrogenase / enoyl-CoA hydratase / 3-hydroxybutyryl-CoA epimerase / enoyl-CoA isomerase: fadB.
- (S)-3-Hydroxybutanoyl-CoA => Acetoacetyl-CoA. (S)-3-Hydroxybutanoyl-CoA + NADP+ <=> Acetoacetyl-CoA + NADPH + H+ (R01976, EC 1.1.1.157). Catalysed by 3-hydroxybutyryl-CoA dehydrogenase: O165_007655, O165_009550, O165_009850, O165_024260.
- Acetoacetyl-CoA => Acetyl-CoA. 2 Acetyl-CoA <=> CoA + Acetoacetyl-CoA (R00238, EC 2.3.1.16, 2.3.1.9). Catalysed by acetyl-CoA C-acetyltransferase: O165_011895, O165_014295, O165_018745, O165_019205, O165_007660; acetyl-CoA acyltransferase: fadA.

[Compounds on the reference map, across all species]
Pyruvate; Acetyl-CoA; Oxaloacetate; Acetaldehyde; Catechol; Succinyl-CoA; Phenol; 4-Hydroxybenzoate; Benzoate; 2,3-Dihydroxybenzoate; 3,4-Dihydroxybenzoate; Acetoacetyl-CoA; Benzoyl-CoA; Glutaryl-CoA; Hydroquinone; 3-Hydroxybenzoate; 2-Hydroxy-2,4-pentadienoate; 2,5-Dihydroxybenzoate; 2-Hydroxymuconate semialdehyde; 3-Oxoadipate; Crotonoyl-CoA; Pimeloyl-CoA; (S)-3-Hydroxybutanoyl-CoA; 3-Carboxy-cis,cis-muconate; 2-Carboxy-2,5-dihydro-5-oxofuran-2-acetate; Benzene; Resorcinol; 2-Maleylacetate; 3-Oxoadipyl-CoA; Glutaconyl-1-CoA; cis,cis-Muconate; 2-Hydroxymuconate; 4-Methoxybenzoate; Benzene-1,2,4-triol; 4-Hydroxybenzoyl-CoA; gamma-Oxalocrotonate; 2-Oxo-2,3-dihydrofuran-5-acetate; 4-Hydroxy-2-oxopentanoate; 2-Pyrone-4,6-dicarboxylate; 3-Hydroxy-cis,cis-muconate; 4-Oxocyclohexanecarboxylate; cis-1,2-Dihydrobenzene-1,2-diol; 4-Carboxy-4-hydroxy-2-oxoadipate; (1E,3E)-4-Hydroxybuta-1,3-diene-1,2,4-tricarboxylate; trans-4-Hydroxycyclohexanecarboxylate; (1E)-4-Oxobut-1-ene-1,2,4-tricarboxylate; 3-Carboxy-2-hydroxymuconate semialdehyde; 4-Carboxy-2-hydroxymuconate semialdehyde; 3-Carboxy-2,5-dihydro-5-oxofuran-2-acetate; 2-Hydroxy-2-hydropyrone-4,6-dicarboxylate; Parapyruvate; 4-Methylene-2-oxoglutarate; (1R,6S)-1,6-Dihydroxycyclohexa-2,4-diene-1-carboxylate; Cyclohexa-1,5-diene-1-carbonyl-CoA; 2-Aminobenzenesulfonate; 3-Sulfocatechol; 3-Hydroxypimeloyl-CoA; 3-Oxopimeloyl-CoA; 6-Carboxyhex-2-enoyl-CoA; 6-Hydroxycyclohex-1-ene-1-carbonyl-CoA; Cyclohexa-2,5-diene-1-carbonyl-CoA; Cyclohexa-1,4-diene-1-carbonyl-CoA; Cyclohex-1-ene-1-carbonyl-CoA; 2-Hydroxycyclohexane-1-carbonyl-CoA; 2-Oxocyclohexane-1-carbonyl-CoA; 6-Oxocyclohex-1-ene-1-carbonyl-CoA; Cyclohexane-1-carboxylate; Cyclohexane-1-carbonyl-CoA; 5-Carboxy-2-pentenoyl-CoA; (S)-5-Oxo-2,5-dihydrofuran-2-acetate; 3,4-Didehydroadipyl-CoA; 3,4-Didehydroadipyl-CoA semialdehyde; 2,3-Epoxy-2,3-dihydrobenzoyl-CoA; 2,6-Dihydroxybenzoate; cis-4-Hydroxycyclohexane-1-carboxylate; 4-Oxocyclohex-2-ene-1-carboxylate; 4-Oxocyclohex-2,5-dienecarboxylate

[Related pathways]
- Glycolysis / Gluconeogenesis; Citrate cycle (TCA cycle); Tyrosine metabolism; Phenylalanine metabolism; Aminobenzoate degradation; Folate biosynthesis
